Organism: Lotus japonicus
Source: MapMan bin assignment (PLAZA 5.0)

Genes assigned to this bin (1):
- Lj1g0002084

MapMan bin: Protein homeostasis > ubiquitin-proteasome system > membrane-associated protein degradation > ER-associated protein degradation (ERAD) > substrate processing > deglycosylating peptide:N-glycanase (PNG1)
Identifier: 19.2.4.2.3.4
Parent bin: Protein homeostasis > ubiquitin-proteasome system > membrane-associated protein degradation > ER-associated protein degradation (ERAD) > substrate processing
